A KEGG organism pathway
Organism: Clostridium botulinum B1 Okra (Prokaryotes > Bacteria > Clostridia > Clostridium)
Derived from the reference map by orthology, which does not show that the pathway is active here.

[Genes]
- eno (CLD_0545): enolase [K01689; EC 4.2.1.11]
- pnpA (CLD_2228): polyribonucleotide nucleotidyltransferase [K00962; EC 2.7.7.8]
- rhlE (CLD_0118): ATP-dependent RNA helicase RhlE [K11927; EC 5.6.2.7]
- rnr (CLD_0543): ribonuclease R [K12573; EC 3.1.13.1]
- CLD_1772: ATP-dependent RNA helicase, DEAD/DEAH box family [K05592; EC 5.6.2.7]
- CLD_2614: ATP-dependent RNA helicase, DEAD/DEAH box family [K05592; EC 5.6.2.7]
- dbpA (CLD_2858): ATP-dependent RNA helicase DbpA [K05592; EC 5.6.2.7]
- recQ (CLD_3571): ATP-dependent DNA helicase RecQ [K03654; EC 5.6.2.4]
- rho (CLD_0652): transcription termination factor Rho [K03628]
- CLD_2237: HDIG/HD/KH domain protein [K18682; EC 3.1.-.-]
- CLD_2006: RNA-metabolizing metallo-beta-lactamase family protein [K12574; EC 3.1.-.-]
- CLD_3274: RNA-metabolising metallo-beta-lactamase [K12574; EC 3.1.-.-]
- pfkA (CLD_1135): 6-phosphofructokinase [K00850; EC 2.7.1.11]
- dnaK (CLD_1586): chaperone protein DnaK [K04043]
- groL (CLD_1225): chaperonin GroEL [K04077; EC 5.6.1.7]
- hfq (CLD_2843): RNA chaperone Hfq [K03666]

The pathway described above: RNA degradation - Clostridium botulinum B1 Okra
KEGG pathway cbb03018
Class: Genetic Information Processing > Folding, sorting and degradation

The correct processing, quality control and turnover of cellular RNA molecules are critical to many aspects in the expression of genetic information. In eukaryotes, two major pathways of mRNA decay exist and both pathways are initiated by poly(A) shortening of the mRNA. In the 5' to 3' pathway, this is followed by decapping which then permits the 5' to 3' exonucleolytic degradation of transcripts. In the 3' to 5' pathway, the exosome, a large multisubunit complex, plays a key role. The exosome exists in archaeal cells, too. In bacteria, endoribonuclease E, a key enzyme involved in RNA decay and processing, organizes a protein complex called degradosome. RNase E or R interacts with the phosphate-dependent exoribonuclease polynucleotide phosphorylase, DEAD-box helicases, and additional factors in the RNA-degrading complex.
